(R)-mevalonate degradation in Pajaroellobacter abortibovis

Class: Metabolic intermediate metabolism. Proteins placed by automatic annotation (unreviewed entries).

Sub-pathway: (S)-3-hydroxy-3-methylglutaryl-CoA from (R)-mevalonate
Step 1 of 1: hydroxymethylglutaryl-CoA reductase (EC 1.1.1.88). Genes: BCY86_06235 (A0A1L6MY35)
  (R)-mevalonate + 2 NAD(+) + CoA = (3S)-3-hydroxy-3-methylglutaryl-CoA + 2 NADH + 2 H(+) [RHEA:14833]
